Pyridoxal phosphate biosynthesis in Gloeomargaritales cyanobacterium VI4D9

Genome GCA_022206215.1 (Cyanobacteriota); 5 of 8 orthologous groups present.

- PdxB, 4-phosphoerythronate dehydrogenase (COG1052; EC 1.1.1.290): LQF76_07975 (WAS03978.1, 335 aa)
  4-phospho-D-erythronate + NAD(+) = (R)-3-hydroxy-2-oxo-4-phosphooxybutanoate + NADH + H(+)
- dxs, Deoxyxylulose-5-phosphate synthase (COG1154; EC 2.2.1.7): LQF76_14105 (WAS05127.1, 633 aa)
  D-glyceraldehyde 3-phosphate + pyruvate + H(+) = 1-deoxy-D-xylulose 5-phosphate + CO2
- pdxA, 4-hydroxy-L-threonine phosphate dehydrogenase PdxA (COG1995; EC 1.1.1.262): LQF76_12240 (WAS04772.1, 330 aa)
  4-(phosphooxy)-L-threonine + NAD(+) = 3-amino-2-oxopropyl phosphate + CO2 + NADH
- pdxJ, Pyridoxine 5'-phosphate synthase PdxJ (COG0854; EC 2.6.99.2): LQF76_08455 (WAS04067.1, 235 aa)
  3-amino-2-oxopropyl phosphate + 1-deoxy-D-xylulose 5-phosphate = pyridoxine 5'-phosphate + phosphate + 2 H2O + H(+)
- pdxH, Pyridoxine/pyridoxamine 5'-phosphate oxidase (COG0259; EC 1.4.3.5): LQF76_06890 (WAS06602.1, 222 aa)
  (1) pyridoxamine 5'-phosphate + O2 + H2O = pyridoxal 5'-phosphate + H2O2 + NH4(+). (2) pyridoxine 5'-phosphate + O2 = pyridoxal 5'-phosphate + H2O2
Not found in this genome: pdxK (COG2240), SNZ1 (COG0214), SNZ2 (COG0311)
